# Fatty acid degradation - Salinivibrio sp. YCSC6
KEGG pathway saly00071
Organism: Salinivibrio sp. YCSC6 (Prokaryotes > Bacteria > other Gammaproteobacteria > Salinivibrio)
Derived from the reference map by orthology, which does not show that the pathway is active here.
Class: Metabolism > Lipid metabolism

beta-Oxidation (module M00087, complete in this genome)
1) Palmitoyl-CoA => trans-Hexadec-2-enoyl-CoA. Palmitoyl-CoA + FAD <=> trans-Hexadec-2-enoyl-CoA + FADH2 (R01279, EC 1.3.99.-). Catalysed by acyl-CoA dehydrogenase: E8E00_10020, E8E00_08270.
2) trans-Hexadec-2-enoyl-CoA <=> (S)-3-Hydroxyhexadecanoyl-CoA. (S)-3-Hydroxyhexadecanoyl-CoA <=> trans-Hexadec-2-enoyl-CoA + H2O (R04738, EC 4.2.1.17). Catalysed by 3-hydroxyacyl-CoA dehydrogenase / enoyl-CoA hydratase / 3-hydroxybutyryl-CoA epimerase: fadJ (E8E00_03270); 3-hydroxyacyl-CoA dehydrogenase / enoyl-CoA hydratase / 3-hydroxybutyryl-CoA epimerase / enoyl-CoA isomerase: fadB (E8E00_00085).
3) (S)-3-Hydroxyhexadecanoyl-CoA <=> 3-Oxopalmitoyl-CoA. (S)-3-Hydroxyhexadecanoyl-CoA + NAD+ <=> 3-Oxopalmitoyl-CoA + NADH + H+ (R04737, EC 1.1.1.35). Catalysed by 3-hydroxyacyl-CoA dehydrogenase / enoyl-CoA hydratase / 3-hydroxybutyryl-CoA epimerase: fadJ; 3-hydroxyacyl-CoA dehydrogenase / enoyl-CoA hydratase / 3-hydroxybutyryl-CoA epimerase / enoyl-CoA isomerase: fadB.
4) 3-Oxopalmitoyl-CoA <=> Tetradecanoyl-CoA + Acetyl-CoA. Tetradecanoyl-CoA + Acetyl-CoA <=> CoA + 3-Oxopalmitoyl-CoA (R03991, EC 2.3.1.16). Catalysed by acetyl-CoA acyltransferase: fadI (E8E00_03265), fadA (E8E00_00080).
5) Tetradecanoyl-CoA => trans-Tetradec-2-enoyl-CoA. Tetradecanoyl-CoA + FAD <=> trans-Tetradec-2-enoyl-CoA + FADH2 (R03990, EC 1.3.99.-). Catalysed by acyl-CoA dehydrogenase: E8E00_10020, E8E00_08270.
6) trans-Tetradec-2-enoyl-CoA <=> (S)-3-Hydroxytetradecanoyl-CoA. (S)-3-Hydroxytetradecanoyl-CoA <=> trans-Tetradec-2-enoyl-CoA + H2O (R04740, EC 4.2.1.17). Catalysed by 3-hydroxyacyl-CoA dehydrogenase / enoyl-CoA hydratase / 3-hydroxybutyryl-CoA epimerase: fadJ; 3-hydroxyacyl-CoA dehydrogenase / enoyl-CoA hydratase / 3-hydroxybutyryl-CoA epimerase / enoyl-CoA isomerase: fadB.
7) (S)-3-Hydroxytetradecanoyl-CoA <=> 3-Oxotetradecanoyl-CoA. (S)-3-Hydroxytetradecanoyl-CoA + NAD+ <=> 3-Oxotetradecanoyl-CoA + NADH (R04739, EC 1.1.1.35). Catalysed by 3-hydroxyacyl-CoA dehydrogenase / enoyl-CoA hydratase / 3-hydroxybutyryl-CoA epimerase: fadJ; 3-hydroxyacyl-CoA dehydrogenase / enoyl-CoA hydratase / 3-hydroxybutyryl-CoA epimerase / enoyl-CoA isomerase: fadB.
8) 3-Oxotetradecanoyl-CoA <=> Lauroyl-CoA + Acetyl-CoA. Lauroyl-CoA + Acetyl-CoA <=> CoA + 3-Oxotetradecanoyl-CoA (R03858, EC 2.3.1.16). Catalysed by acetyl-CoA acyltransferase: fadI, fadA.
9) Lauroyl-CoA => 2-trans-Dodecenoyl-CoA. Lauroyl-CoA + FAD <=> 2-trans-Dodecenoyl-CoA + FADH2 (R03857, EC 1.3.99.-). Catalysed by acyl-CoA dehydrogenase: E8E00_10020, E8E00_08270.
10) 2-trans-Dodecenoyl-CoA <=> (S)-3-Hydroxydodecanoyl-CoA. (S)-3-Hydroxydodecanoyl-CoA <=> 2-trans-Dodecenoyl-CoA + H2O (R04170, EC 4.2.1.17). Catalysed by 3-hydroxyacyl-CoA dehydrogenase / enoyl-CoA hydratase / 3-hydroxybutyryl-CoA epimerase: fadJ; 3-hydroxyacyl-CoA dehydrogenase / enoyl-CoA hydratase / 3-hydroxybutyryl-CoA epimerase / enoyl-CoA isomerase: fadB.
11) (S)-3-Hydroxydodecanoyl-CoA <=> 3-Oxododecanoyl-CoA. (S)-3-Hydroxydodecanoyl-CoA + NAD+ <=> 3-Oxododecanoyl-CoA + NADH + H+ (R04741, EC 1.1.1.35). Catalysed by 3-hydroxyacyl-CoA dehydrogenase / enoyl-CoA hydratase / 3-hydroxybutyryl-CoA epimerase: fadJ; 3-hydroxyacyl-CoA dehydrogenase / enoyl-CoA hydratase / 3-hydroxybutyryl-CoA epimerase / enoyl-CoA isomerase: fadB.
12) 3-Oxododecanoyl-CoA <=> Decanoyl-CoA + Acetyl-CoA. Decanoyl-CoA + Acetyl-CoA <=> CoA + 3-Oxododecanoyl-CoA (R04742, EC 2.3.1.16). Catalysed by acetyl-CoA acyltransferase: fadI, fadA.
13) Decanoyl-CoA => trans-Dec-2-enoyl-CoA. Decanoyl-CoA + FAD <=> trans-Dec-2-enoyl-CoA + FADH2 (R04754, EC 1.3.99.-). Catalysed by acyl-CoA dehydrogenase: E8E00_10020, E8E00_08270.
14) trans-Dec-2-enoyl-CoA <=> (S)-Hydroxydecanoyl-CoA. (S)-Hydroxydecanoyl-CoA <=> trans-Dec-2-enoyl-CoA + H2O (R04744, EC 4.2.1.17). Catalysed by 3-hydroxyacyl-CoA dehydrogenase / enoyl-CoA hydratase / 3-hydroxybutyryl-CoA epimerase: fadJ; 3-hydroxyacyl-CoA dehydrogenase / enoyl-CoA hydratase / 3-hydroxybutyryl-CoA epimerase / enoyl-CoA isomerase: fadB.
15) (S)-Hydroxydecanoyl-CoA <=> 3-Oxodecanoyl-CoA. Reaction R04743. No gene is listed for this step.
16) 3-Oxodecanoyl-CoA <=> Octanoyl-CoA + Acetyl-CoA. Octanoyl-CoA + Acetyl-CoA <=> CoA + 3-Oxodecanoyl-CoA (R03778, EC 2.3.1.16). Catalysed by acetyl-CoA acyltransferase: fadI, fadA.
17) Octanoyl-CoA => trans-Oct-2-enoyl-CoA. Octanoyl-CoA + FAD <=> trans-Oct-2-enoyl-CoA + FADH2 (R03777, EC 1.3.99.-). Catalysed by acyl-CoA dehydrogenase: E8E00_10020, E8E00_08270.
18) trans-Oct-2-enoyl-CoA <=> (S)-3-Hydroxyoctanoyl-CoA. (S)-3-Hydroxyoctanoyl-CoA <=> trans-Oct-2-enoyl-CoA + H2O (R04746, EC 4.2.1.17). Catalysed by 3-hydroxyacyl-CoA dehydrogenase / enoyl-CoA hydratase / 3-hydroxybutyryl-CoA epimerase: fadJ; 3-hydroxyacyl-CoA dehydrogenase / enoyl-CoA hydratase / 3-hydroxybutyryl-CoA epimerase / enoyl-CoA isomerase: fadB.
19) (S)-3-Hydroxyoctanoyl-CoA <=> 3-Oxooctanoyl-CoA. (S)-3-Hydroxyoctanoyl-CoA + NAD+ <=> 3-Oxooctanoyl-CoA + NADH + H+ (R04745, EC 1.1.1.35). Catalysed by 3-hydroxyacyl-CoA dehydrogenase / enoyl-CoA hydratase / 3-hydroxybutyryl-CoA epimerase: fadJ; 3-hydroxyacyl-CoA dehydrogenase / enoyl-CoA hydratase / 3-hydroxybutyryl-CoA epimerase / enoyl-CoA isomerase: fadB.
20) 3-Oxooctanoyl-CoA <=> Hexanoyl-CoA + Acetyl-CoA. Hexanoyl-CoA + Acetyl-CoA <=> CoA + 3-Oxooctanoyl-CoA (R04747, EC 2.3.1.16). Catalysed by acetyl-CoA acyltransferase: fadI, fadA.
21) Hexanoyl-CoA => trans-Hex-2-enoyl-CoA. Hexanoyl-CoA + FAD <=> trans-Hex-2-enoyl-CoA + FADH2 (R04751, EC 1.3.99.-). Catalysed by acyl-CoA dehydrogenase: E8E00_10020, E8E00_08270.
22) trans-Hex-2-enoyl-CoA <=> (S)-Hydroxyhexanoyl-CoA. (S)-Hydroxyhexanoyl-CoA <=> trans-Hex-2-enoyl-CoA + H2O (R04749, EC 4.2.1.17). Catalysed by 3-hydroxyacyl-CoA dehydrogenase / enoyl-CoA hydratase / 3-hydroxybutyryl-CoA epimerase: fadJ; 3-hydroxyacyl-CoA dehydrogenase / enoyl-CoA hydratase / 3-hydroxybutyryl-CoA epimerase / enoyl-CoA isomerase: fadB.
23) (S)-Hydroxyhexanoyl-CoA <=> 3-Oxohexanoyl-CoA. (S)-Hydroxyhexanoyl-CoA + NAD+ <=> 3-Oxohexanoyl-CoA + NADH + H+ (R04748, EC 1.1.1.35). Catalysed by 3-hydroxyacyl-CoA dehydrogenase / enoyl-CoA hydratase / 3-hydroxybutyryl-CoA epimerase: fadJ; 3-hydroxyacyl-CoA dehydrogenase / enoyl-CoA hydratase / 3-hydroxybutyryl-CoA epimerase / enoyl-CoA isomerase: fadB.
24) 3-Oxohexanoyl-CoA <=> Butanoyl-CoA + Acetyl-CoA. Acetyl-CoA + Butanoyl-CoA <=> CoA + 3-Oxohexanoyl-CoA (R01177, EC 2.3.1.16, 2.3.1.9). Catalysed by acetyl-CoA C-acetyltransferase: E8E00_10370; acetyl-CoA acyltransferase: fadI, fadA.
25) Butanoyl-CoA => Crotonoyl-CoA. Butanoyl-CoA + FAD <=> FADH2 + Crotonoyl-CoA (R01175, EC 1.3.99.-). Catalysed by acyl-CoA dehydrogenase: E8E00_10020, E8E00_08270.
26) Crotonoyl-CoA <=> (S)-3-Hydroxybutanoyl-CoA. (S)-3-Hydroxybutanoyl-CoA <=> Crotonoyl-CoA + H2O (R03026, EC 4.2.1.17). Catalysed by 3-hydroxyacyl-CoA dehydrogenase / enoyl-CoA hydratase / 3-hydroxybutyryl-CoA epimerase: fadJ; 3-hydroxyacyl-CoA dehydrogenase / enoyl-CoA hydratase / 3-hydroxybutyryl-CoA epimerase / enoyl-CoA isomerase: fadB.
27) (S)-3-Hydroxybutanoyl-CoA <=> Acetoacetyl-CoA. (S)-3-Hydroxybutanoyl-CoA + NAD+ <=> Acetoacetyl-CoA + NADH + H+ (R01975, EC 1.1.1.35). Catalysed by 3-hydroxyacyl-CoA dehydrogenase / enoyl-CoA hydratase / 3-hydroxybutyryl-CoA epimerase: fadJ; 3-hydroxyacyl-CoA dehydrogenase / enoyl-CoA hydratase / 3-hydroxybutyryl-CoA epimerase / enoyl-CoA isomerase: fadB.
28) Acetoacetyl-CoA <=> Acetyl-CoA. 2 Acetyl-CoA <=> CoA + Acetoacetyl-CoA (R00238, EC 2.3.1.16, 2.3.1.9). Catalysed by acetyl-CoA C-acetyltransferase: E8E00_10370; acetyl-CoA acyltransferase: fadI, fadA.

Further reactions
  Hexadecanoic acid <=> Palmitoyl-CoA. ATP + Hexadecanoic acid + CoA <=> AMP + Palmitoyl-CoA + Diphosphate (R01280, EC 6.2.1.3). Catalysed by long-chain-fatty-acid---CoA ligase: fadD (E8E00_08640), E8E00_01500, E8E00_15100.
  (S)-3-Hydroxybutanoyl-CoA <=> (R)-3-Hydroxybutanoyl-CoA (R03276, EC 5.1.2.3). Catalysed by 3-hydroxyacyl-CoA dehydrogenase / enoyl-CoA hydratase / 3-hydroxybutyryl-CoA epimerase: fadJ; 3-hydroxyacyl-CoA dehydrogenase / enoyl-CoA hydratase / 3-hydroxybutyryl-CoA epimerase / enoyl-CoA isomerase: fadB.
  cis,cis-3,6-Dodecadienoyl-CoA <=> trans,cis-Lauro-2,6-dienoyl-CoA (R04756, EC 5.3.3.8). Catalysed by 3-hydroxyacyl-CoA dehydrogenase / enoyl-CoA hydratase / 3-hydroxybutyryl-CoA epimerase / enoyl-CoA isomerase: fadB.
  Primary alcohol <=> Aldehyde. Primary alcohol + NAD+ <=> Aldehyde + NADH + H+ (R00623, EC 1.1.1.1). Catalysed by S-(hydroxymethyl)glutathione dehydrogenase / alcohol dehydrogenase: E8E00_14970; acetaldehyde dehydrogenase / alcohol dehydrogenase: adhE (E8E00_03990); alcohol dehydrogenase: yiaY (E8E00_15405).

Modules complete in this genome
  beta-Oxidation, acyl-CoA synthesis (M00086)
  beta-Oxidation (M00087)
